Organism: Lachnellula subtilissima. Proteins placed by automatic annotation (unreviewed entries).

Sub-pathway: XMP from IMP
Step 1 of 1: IMP dehydrogenase (EC 1.1.1.205). Genes: LSUB1_G002964 (A0A8H8UGY1)
  IMP + NAD(+) + H2O = XMP + NADH + H(+) [RHEA:11708]

Pathway: XMP biosynthesis via de novo pathway (purine metabolism) in Lachnellula subtilissima.
